Glycine biosynthesis in Cyanobium usitatum str. Tous

Class: Amino-acid biosynthesis. Proteins placed by automatic annotation (unreviewed entries).

Sub-pathway: glycine from L-serine
Step 1 of 1: glycine hydroxymethyltransferase (EC 2.1.2.1). Genes: glyA (C7K55_08355, A0A2P7MUZ4)
  (6R)-5,10-methylene-5,6,7,8-tetrahydrofolate + glycine + H2O = (6S)-5,6,7,8-tetrahydrofolate + L-serine [RHEA:15481]
